AGORA2 Staphylococcus aureus subsp aureus MSHR1132: Tetrahydrobiopterin metabolism
Organism: Staphylococcus aureus subsp aureus MSHR1132
3 reactions and 2 genes.

reaction | equation | compartment | EC | gene rule | PMID
DHPR: 6, 7-Dihydropteridine Reductase | 6,7-dihydrobiopterin + proton + Nicotinamide adenine dinucleotide - reduced => Nicotinamide adenine dinucleotide + 5,6,7,8-tetrahydrobiopterin | cytosol | 1.5.1.34 | SAMSHR1132_RS12440 | -
GTPCI: GTP Cyclohydrolase I | GTP + Water => 7,8-dihydroneopterin 3-triphosphate(4-) + Formate + proton | cytosol | 3.5.4.16 | 985002.3.517_2.peg | -
r0398: NADPH:6, 7-Dihydropteridine Oxidoreductase Ec:1.5.1.34 | 6,7-dihydrobiopterin + proton + Nicotinamide adenine dinucleotide phosphate - reduced => Nicotinamide adenine dinucleotide phosphate + 5,6,7,8-tetrahydrobiopterin | cytosol | - | SAMSHR1132_RS12440 | -

Genes: SAMSHR1132_RS12440, 985002.3.517_2.peg